Fructose and mannose metabolism in Haemonchus contortus
Subsystem of Haecon_GEMv07 (haecon-GEM), a genome-scale metabolic model of Haemonchus contortus. It holds 22 reactions and 19 genes.

- ATP + glyceraldehyde → ADP + D-glyceraldehyde 3-phosphate + H+ in the cytosol. ATP:D-glyceraldehyde 3-phosphotransferase, no gene assigned. PMID 12125098.
- D-glucitol + NAD+ ⇌ fructose + H+ + NADH in the cytosol. D-Glucitol:NAD+ 2-oxidoreductase, encoded by V3C99_016930 or V3C99_016950.
- ATP + fructose → ADP + fructose-3-phosphate + H+ in the cytosol. MAR04318, encoded by V3C99_007477 or V3C99_008847.
- ATP + fructose → ADP + fructose-6-phosphate + H+ in the cytosol. ATP:D-fructose 6-phosphotransferase, encoded by V3C99_005245. PMID 16906315, 7061426, 7150652, 8717435.
- ATP + fructose-6-phosphate → ADP + fructose-2,6-bisphosphate + H+ in the cytosol. MAR04297, encoded by V3C99_007244 or V3C99_016688. PMID 7506254, 7688733.
- fructose-2,6-bisphosphate + H2O → fructose-6-phosphate + Pi in the cytosol. beta-D-fructose-2,6-bisphosphate 2-phosphohydrolase, encoded by V3C99_007244 or V3C99_016688. PMID 11245921, 12379646, 15170386, 15581487, 16316985, 2837207.
- fructose-6-phosphate ⇌ mannose-6-phosphate in the cytosol. D-mannose-6-phosphate aldose-ketose-isomerase, encoded by V3C99_015637. PMID 10571009, 12231825, 15033941, 2085314, 7702210, 8381960.
- mannose-6-phosphate → mannose-1-phosphate in the cytosol. D-mannose 6-phosphate 1,6-phosphomutase, encoded by V3C99_006958 or V3C99_013928. PMID 10593562, 12889654, 15361947.
- ATP + mannose-1-phosphate → ADP + D-mannose-1,6-bisphosphate + H+ in the cytosol. MAR04320, encoded by V3C99_007477 or V3C99_008847. PMID 10085245.
- GDP + H+ + mannose-1-phosphate → GDP-mannose + Pi in the cytosol. GDP:D-mannose-1-phosphate guanylyltransferase, encoded by V3C99_009369. PMID 13876695.
- GDP-mannose → GDP-4-dehydro-6-deoxy-D-mannose + H2O in the cytosol. GDP-alpha-D-mannose 4,6-hydro-lyase (GDP-4-dehydro-alpha-D-rhamnose-forming), encoded by V3C99_007019. PMID 9893952.
- GDP-4-dehydro-6-deoxy-D-mannose + H+ + NADH → GDP-L-fucose + NAD+ in the cytosol. GDP-L-fucose:NADP+ 4-oxidoreductase (3,5-epimerizing), encoded by V3C99_002367. PMID 10410995, 2428310, 9603974.
- GDP-4-dehydro-6-deoxy-D-mannose + H+ + NADPH → GDP-L-fucose + NADP+ in the cytosol. GDP-L-fucose:NADP+ 4-oxidoreductase (3,5-epimerizing), encoded by V3C99_002367.
- GTP + H+ + mannose-1-phosphate → GDP-mannose + PPi in the cytosol. GTP:alpha-D-mannose-1-phosphate guanylyltransferase, encoded by V3C99_009369. PMID 10025667, 8549746, 9451026.
- D-glucitol + NADP+ ⇌ glucose + H+ + NADPH in the cytosol. D-Glucitol:NADP+ 1-oxidoreductase, encoded by V3C99_000626.
- D-glucitol + NAD+ ⇌ glucose + H+ + NADH in the cytosol. Aldehyde Reductase, no gene assigned. PMID 9537432.
- ATP + D-glucitol → ADP + H+ + sorbitol-3-phosphate in the cytosol. MAR04317, encoded by V3C99_007477 or V3C99_008847. PMID 2211634.
- DHAP + glyceraldehyde → fructose-1-phosphate in the cytosol. D-fructose 1-phosphate D-glyceraldehyde-3-phosphate-lyase, encoded by V3C99_002102 or V3C99_002103. PMID 5114731, 5655259, 6054986.
- 6-deoxy-L-galactose + ATP ⇌ ADP + H+ + L-fucose-1-phosphate in the cytosol. ATP:6-deoxy-L-galactose 1-phosphotransferase, encoded by V3C99_012893. PMID 12056818, 12413479.
- GTP + H+ + L-fucose-1-phosphate → GDP-L-fucose + PPi in the cytosol. GTP:beta-L-fucose-1-phosphate guanylyltransferase, encoded by V3C99_000132 or V3C99_001700. PMID 5646162, 6251080.
- 6-deoxy-L-galactose → L-fuculose in the cytosol. L-fucose aldose-ketose-isomerase, no gene assigned. PMID 457669, 5050937.
- ATP + mannose → ADP + H+ + mannose-6-phosphate in the cytosol. ATP:D-mannose 6-phosphotransferase, encoded by V3C99_005245. PMID 16906315, 7061426, 7150652, 8717435.